Organism: Gloeobacter violaceus PCC 7421. Proteins placed by automatic annotation (unreviewed entries).

Sub-pathway: D-glyceraldehyde 3-phosphate and beta-D-fructose 6-phosphate from D-ribose 5-phosphate and D-xylulose 5-phosphate (non-oxidative stage)
Step 2 of 3: transaldolase (EC 2.2.1.2). Genes: tal (glr3377, Q7NFZ7)
  D-sedoheptulose 7-phosphate + D-glyceraldehyde 3-phosphate = D-erythrose 4-phosphate + beta-D-fructose 6-phosphate [RHEA:17053]

Sub-pathway: D-ribulose 5-phosphate from D-glucose 6-phosphate (oxidative stage)
Step 1 of 3: glucose-6-phosphate dehydrogenase (NADP(+)) (EC 1.1.1.49); glucose-6-phosphate dehydrogenase [NAD(P)(+)] (EC 1.1.1.363). Genes: zwf (Q7NGJ1)
  D-glucose 6-phosphate + NADP(+) = 6-phospho-D-glucono-1,5-lactone + NADPH + H(+) [RHEA:15841]
Step 2 of 3: 6-phosphogluconolactonase (EC 3.1.1.31). Genes: pgl (glr3180, Q7NGI9)
  6-phospho-D-glucono-1,5-lactone + H2O = 6-phospho-D-gluconate + H(+) [RHEA:12556]
Step 3 of 3: phosphogluconate dehydrogenase (NADP(+)-dependent, decarboxylating) (EC 1.1.1.44). Genes: gll1117 (Q7NLK6)
  6-phospho-D-gluconate + NADP(+) = D-ribulose 5-phosphate + CO2 + NADPH [RHEA:10116]

Pathway: pentose phosphate pathway (carbohydrate degradation) in Gloeobacter violaceus PCC 7421.
